Organism: Caenorhabditis brenneri. Proteins placed by automatic annotation (unreviewed entries).

Sub-pathway: selenocysteinyl-tRNA(Sec) from L-seryl-tRNA(Sec) (archaeal/eukaryal route)
Step 2 of 2: O-phospho-L-seryl-tRNA(Sec):L-selenocysteinyl-tRNA synthase (EC 2.9.1.2). Genes: Cbn-secs-1 (CAEBREN_16763, G0N8A8), CAEBREN_11022 (G0N8B2)
  O-phospho-L-seryl-tRNA(Sec) + selenophosphate + H2O = L-selenocysteinyl-tRNA(Sec) + 2 phosphate [RHEA:25041]

Pathway: selenocysteinyl-tRNA(Sec) biosynthesis (aminoacyl-trna biosynthesis) in Caenorhabditis brenneri.
